A KEGG organism pathway
Organism: Desulfosarcina sp. BuS5 (Prokaryotes > Bacteria > Thermodesulfobacteriota > Desulfosarcina)
Projected from a reference pathway through KEGG orthologs, so not all of it need apply to this organism.

## Genes
* BuS5_01068: cell division protein FtsW [K03588; EC 2.4.99.28]

This pathway is Peptidoglycan biosynthesis - Desulfosarcina sp. BuS5.
KEGG pathway desb00550
Class: Metabolism > Glycan biosynthesis and metabolism
